A KEGG organism pathway
Organism: Penicillium psychrofluorescens (Eukaryotes > Fungi > Ascomycetes > Eurotiomycetes)
Projected from a reference pathway through KEGG orthologs, so not all of it need apply to this organism.
Only part of this genome's gene assignments is listed here.

Interactions and regulation (reference wiring, genes placed by orthology):
- Key: -> activation, -| inhibition, => induced expression, =| repressed expression, --- binding, -+- dissociation, ..> indirect effect, -/- lost interaction, ... state change.
- PFLUO_LOCUS9493 --- PFLUO_LOCUS6537
- PFLUO_LOCUS9493 ... Phosphatidylserine
- PFLUO_LOCUS8012 --- PFLUO_LOCUS968 group (PFLUO_LOCUS968, PFLUO_LOCUS7183, PFLUO_LOCUS7440, vp16, PFLUO_LOCUS6056, PFLUO_LOCUS2342)
- pps1 -| PFLUO_LOCUS8706
- PFLUO_LOCUS8706 => PFLUO_LOCUS1909 (indirect effect)
- PFLUO_LOCUS1865/PFLUO_LOCUS5362/PFLUO_LOCUS5625 ... L-Arginine
- PFLUO_LOCUS7440 group (PFLUO_LOCUS7440, vp16, PFLUO_LOCUS6056, PFLUO_LOCUS2342, PFLUO_LOCUS8330, PFLUO_LOCUS6714) --- rab7

Genes:
- PFLUO_LOCUS6034 (300792046): lysosomal acid lipase/cholesteryl ester hydrolase [K01052; EC 3.1.1.13]
- PFLUO_LOCUS6743 (300792833): arginase [K01476; EC 3.5.3.1]
- PFLUO_LOCUS8023 (300794256): ornithine decarboxylase [K01581; EC 4.1.1.17]
- PFLUO_LOCUS8706 (300795014): mitogen-activated protein kinase 1/3 [K04371; EC 2.7.11.24]
- racA (300793440): Ras-related C3 botulinum toxin substrate 1 [K04392]
- PFLUO_LOCUS399 (300789774): p38 MAP kinase [K04441; EC 2.7.11.24]
- sakA (300791987): p38 MAP kinase [K04441; EC 2.7.11.24]
- pps1 (300791099): dual specificity protein phosphatase [K04459; EC 3.1.3.16, 3.1.3.48]
- PFLUO_LOCUS4890 (300790775): sphingosine kinase [K04718; EC 2.7.1.91]
- PFLUO_LOCUS1909 (300787463): P-type Ca2+ transporter type 2A [K05853; EC 7.2.2.10]
- PFLUO_LOCUS8012 (300794244): Ras-related protein Rab-5B [K07888]
- rab7 (300791289): Ras-related protein Rab-7A [K07897; EC 3.6.5.2]
- PFLUO_LOCUS4213 (300790024): engulfment and cell motility protein 1 [K12366]
- PFLUO_LOCUS9493 (300795888): phospholipid-transporting ATPase [K14802; EC 7.6.2.1]
- PFLUO_LOCUS968 (300796035): vacuolar protein sorting-associated protein 3 [K20177]
- PFLUO_LOCUS7183 (300793322): vacuolar protein sorting-associated protein 8 [K20178]
- PFLUO_LOCUS7440 (300793608): vacuolar protein sorting-associated protein 11 [K20179]
- vp16 (300791007): vacuolar protein sorting-associated protein 16 [K20180]
- PFLUO_LOCUS6056 (300792070): vacuolar protein sorting-associated protein 18 [K20181]
- PFLUO_LOCUS2342 (300787945): vacuolar protein sorting-associated protein 33A [K20182]
- PFLUO_LOCUS8330 (300794597): Vam6/Vps39-like protein vacuolar protein sorting-associated protein 39 [K20183]
- PFLUO_LOCUS6714 (300792801): vacuolar protein sorting-associated protein 41 [K20184]
- PFLUO_LOCUS1865 (300787414): solute carrier family 66 (lysosomal lysine-arginine transporter), member 1 [K23678]
- PFLUO_LOCUS5362 (300791299): solute carrier family 66 (lysosomal lysine-arginine transporter), member 1 [K23678]
- PFLUO_LOCUS5625 (300791591): solute carrier family 66 (lysosomal lysine-arginine transporter), member 1 [K23678]
- PFLUO_LOCUS6537 (300792604): cell cycle control protein 50 [K26935]

The pathway described above: Efferocytosis - Penicillium psychrofluorescens
KEGG pathway ppsf04148
Class: Cellular Processes > Transport and catabolism
